Organism: Allium sativum
Source: MapMan bin assignment (PLAZA 5.0)

Acetyl-CoA C-acyltransferase (1):
Asa6G00109

3-hydroxy-3-methylglutaryl-CoA synthase (2):
Asa2G02994, Asa7G03565

3-hydroxy-3-methylglutaryl-CoA reductase (4):
Asa8G05062, Asa3G04286, Asa0G02629, Asa3G04285

Kinase (2):
Asa7G00178, Asa7G02324

Phosphomevalonate kinase (3):
Asa4G05829, Asa4G05828, Asa0G05358

Diphosphate decarboxylase (1):
Asa2G02313

Isopentenyl diphosphate isomerase (8):
Asa5G00660, Asa0G02376, Asa2G01743, Asa0G05925, Asa7G05455, Asa0G02343, Asa4G03518, Asa1G00132

MapMan bin: Secondary metabolism > terpenoids > mevalonate pathway
Identifier: 9.1.1
Parent bin: Secondary metabolism > terpenoids
Child terms with annotated genes: Secondary metabolism > terpenoids > mevalonate pathway > acetyl-CoA C-acyltransferase (1); Secondary metabolism > terpenoids > mevalonate pathway > 3-hydroxy-3-methylglutaryl-CoA synthase (2); Secondary metabolism > terpenoids > mevalonate pathway > 3-hydroxy-3-methylglutaryl-CoA reductase (4); Secondary metabolism > terpenoids > mevalonate pathway > mevalonate kinase (2); Secondary metabolism > terpenoids > mevalonate pathway > phosphomevalonate kinase (3); Secondary metabolism > terpenoids > mevalonate pathway > mevalonate diphosphate decarboxylase (1); Secondary metabolism > terpenoids > mevalonate pathway > isopentenyl diphosphate isomerase (8)
